Pathway: Homologous recombination - Haloprofundus sp. MHR1
KEGG pathway halm03440
Organism: Haloprofundus sp. MHR1 (Prokaryotes > Archaea > Methanobacteriota > Haloprofundus)
Projected from a reference pathway through KEGG orthologs, so not all of it need apply to this organism.
Class: Genetic Information Processing > Replication and repair

Genes
* FCF25_07040: DHH family phosphoesterase [K07462; EC 3.1.-.-]
* FCF25_09395: single-stranded DNA binding protein [K07466]
